7,8-dihydroneopterin triphosphate biosynthesis in Pedobacter metabolipauper

Class: Cofactor biosynthesis. Proteins placed by automatic annotation (unreviewed entries).

Sub-pathway: 7,8-dihydroneopterin triphosphate from GTP
Step 1 of 1: GTP cyclohydrolase I (EC 3.5.4.16). Genes: folE (ATK78_1893, A0A4R6SYY5)
  GTP + H2O = 7,8-dihydroneopterin 3'-triphosphate + formate + H(+) [RHEA:17473]
